Organism: Pan troglodytes

Receptors in cell-cell communication lists:
1. CD80: listed by ConnectomeDB2025; inferred from the human pair; PMID 17629517, 18585785, 20587542, 37036990
2. PDCD1: listed by ConnectomeDB2025; inferred from the human pair; PMID 18287011, 20587542, 29247197

Ligand: CD274